Organism: Anser cygnoides. Proteins placed by automatic annotation (unreviewed entries).

Other members. Genes: HDAC8 (A0A8B9D1P4), ENSACDG00005002950.1 (A0A8B9DBS9), ENSACDG00005004884.1 (A0A8B9DHR0)

Pathway: glycogen metabolism (glycan biosynthesis) in Anser cygnoides.
